Methylglyoxal degradation in Handroanthus impetiginosus

Class: Secondary metabolite metabolism. Proteins placed by automatic annotation (unreviewed entries).

Sub-pathway: (R)-lactate from methylglyoxal
Step 1 of 2: lactoylglutathione lyase (EC 4.4.1.5). Genes: CDL12_25998 (A0A2G9G878), CDL12_17806 (A0A2G9GWE4), CDL12_13786 (A0A2G9H7T4), CDL12_04252 (A0A2G9I0C0)
  (R)-S-lactoylglutathione = methylglyoxal + glutathione [RHEA:19069]
